Oxidative phosphorylation in Gracilibacillus dipsosauri

Class: Energy metabolism. Proteins placed by automatic annotation (unreviewed entries).

Member: cytochrome-c oxidase (EC 7.1.1.9). Genes: ctaD (DLJ74_11250, A0A317KZL2), ctaD (DLJ74_13715, A0A317L104)
  4 Fe(II)-[cytochrome c] + O2 + 8 H(+)(in) = 4 Fe(III)-[cytochrome c] + 2 H2O + 4 H(+)(out) [RHEA:11436]
Member: cytochrome-c oxidase (EC 7.1.1.9). Genes: qoxB (DLJ74_18135, A0A317KU39)
  4 Fe(II)-[cytochrome c] + O2 + 8 H(+)(in) = 4 Fe(III)-[cytochrome c] + 2 H2O + 4 H(+)(out) [RHEA:11436]
  2 a quinol + O2 = 2 a quinone + 2 H2O [RHEA:55376]
